Organism: Algoriphagus yeomjeoni. Proteins placed by automatic annotation (unreviewed entries).

Member: D-alanine--D-alanine ligase (EC 6.3.2.4). Genes: ddl (LV83_00503, A0A327PWC5)
  2 D-alanine + ATP = D-alanyl-D-alanine + ADP + phosphate + H(+) [RHEA:11224]
Member: UDP-N-acetylmuramate dehydrogenase (EC 1.3.1.98). Genes: murB (LV83_00793, A0A327PQJ2)
  UDP-N-acetyl-alpha-D-muramate + NADP(+) = UDP-N-acetyl-3-O-(1-carboxyvinyl)-alpha-D-glucosamine + NADPH + H(+) [RHEA:12248]
Member: UDP-N-acetylmuramoyl-L-alanine--D-glutamate ligase (EC 6.3.2.9). Genes: murD (LV83_03112, A0A327PB17)
  UDP-N-acetyl-alpha-D-muramoyl-L-alanine + D-glutamate + ATP = UDP-N-acetyl-alpha-D-muramoyl-L-alanyl-D-glutamate + ADP + phosphate + H(+) [RHEA:16429]
Member: UDP-N-acetylglucosamine 1-carboxyvinyltransferase (EC 2.5.1.7). Genes: murA (LV83_02040, A0A327PF10)
  phosphoenolpyruvate + UDP-N-acetyl-alpha-D-glucosamine = UDP-N-acetyl-3-O-(1-carboxyvinyl)-alpha-D-glucosamine + phosphate [RHEA:18681]
Member: UDP-N-acetylmuramate--L-alanine ligase (EC 6.3.2.8). Genes: murC (LV83_03115, A0A327P405)
  UDP-N-acetyl-alpha-D-muramate + L-alanine + ATP = UDP-N-acetyl-alpha-D-muramoyl-L-alanine + ADP + phosphate + H(+) [RHEA:23372]
Member: UDP-N-acetylmuramoyl-L-alanyl-D-glutamate--2,6-diaminopimelate ligase (EC 6.3.2.13). Genes: murE (LV83_03110, A0A327P7D6)
  UDP-N-acetyl-alpha-D-muramoyl-L-alanyl-D-glutamate + meso-2,6-diaminopimelate + ATP = UDP-N-acetyl-alpha-D-muramoyl-L-alanyl-gamma-D-glutamyl-meso-2,6-diaminopimelate + ADP + phosphate + H(+) [RHEA:23676]
Member: peptidoglycan glycosyltransferase (EC 2.4.99.28). Genes: mtgA (LV83_00146, A0A327PS44)
  [GlcNAc-(1->4)-Mur2Ac(oyl-L-Ala-gamma-D-Glu-L-Lys-D-Ala-D-Ala)](n)-di-trans,octa-cis-undecaprenyl diphosphate + beta-D-GlcNAc-(1->4)-Mur2Ac(oyl-L-Ala-gamma-D-Glu-L-Lys-D-Ala-D-Ala)-di-trans,octa-cis-undecaprenyl diphosphate = [GlcNAc-(1->4)-Mur2Ac(oyl-L-Ala-gamma-D-Glu-L-Lys-D-Ala-D-Ala)](n+1)-di-trans,octa-cis-undecaprenyl diphosphate + di-trans,octa-cis-undecaprenyl diphosphate + H(+) [RHEA:23708]
Member: UDP-N-acetylmuramoyl-tripeptide--D-alanyl-D-alanine ligase (EC 6.3.2.10). Genes: murF (LV83_01969, A0A327PCK6)
  D-alanyl-D-alanine + UDP-N-acetyl-alpha-D-muramoyl-L-alanyl-gamma-D-glutamyl-meso-2,6-diaminopimelate + ATP = UDP-N-acetyl-alpha-D-muramoyl-L-alanyl-gamma-D-glutamyl-meso-2,6-diaminopimeloyl-D-alanyl-D-alanine + ADP + phosphate + H(+) [RHEA:28374]
Member: phospho-N-acetylmuramoyl-pentapeptide-transferase (EC 2.7.8.13). Genes: mraY (LV83_03111, A0A327P3W7)
  UDP-N-acetyl-alpha-D-muramoyl-L-alanyl-gamma-D-glutamyl-meso-2,6-diaminopimeloyl-D-alanyl-D-alanine + di-trans,octa-cis-undecaprenyl phosphate = di-trans,octa-cis-undecaprenyl diphospho-N-acetyl-alpha-D-muramoyl-L-alanyl-D-glutamyl-meso-2,6-diaminopimeloyl-D-alanyl-D-alanine + UMP [RHEA:28386]
Member: undecaprenyldiphospho-muramoylpentapeptide beta-N-acetylglucosaminyltransferase (EC 2.4.1.227). Genes: murG (LV83_03114, A0A327P443)
  di-trans,octa-cis-undecaprenyl diphospho-N-acetyl-alpha-D-muramoyl-L-alanyl-D-glutamyl-meso-2,6-diaminopimeloyl-D-alanyl-D-alanine + UDP-N-acetyl-alpha-D-glucosamine = di-trans,octa-cis-undecaprenyl diphospho-[N-acetyl-alpha-D-glucosaminyl-(1->4)]-N-acetyl-alpha-D-muramoyl-L-alanyl-D-glutamyl-meso-2,6-diaminopimeloyl-D-alanyl-D-alanine + UDP + H(+) [RHEA:31227]
Other members. Genes: LV83_02670 (A0A327P7Y6), LV83_02671 (A0A327P9U8)

Pathway: peptidoglycan biosynthesis (cell wall biogenesis) in Algoriphagus yeomjeoni.
